One subsystem of EMBL GEMs Verrucomicrobium spinosum DSM 4136 JCM 18804, a genome-scale metabolic model of Verrucomicrobium spinosum DSM 4136 JCM 18804: 6 reactions and 4 genes.
The model file names no subsystems; reactions are grouped by the subsystem or pathway that their identifiers have in BiGG, VMH, KEGG or MetaCyc, so a group may be only a fragment of its pathway.

reaction | equation | compartment | EC | gene rule | PMID
Lysine oxygenase | L-Lysine + O2 -> CO2 + H+ + H2O + 5-Aminopentanamide | cytosol | 1.13.12.2 | WP_009959125.1 | -
APENTAMAH | H2O + 5-Aminopentanamide -> 5-Aminopentanoate + Ammonia | cytosol | 3.5.1.30 | WP_009961748.1 | -
5-aminopentanoate:2-oxoglutarate aminotransferase | 2-Oxoglutarate + 5-Aminopentanoate <-> L-Glutamate + 5-Oxopentanoate | cytosol | 2.6.1.48 | WP_009958246.1 | -
Glutarate-semialdehyde:NAD+ oxidoreductase | H2O + NAD+ + 5-Oxopentanoate -> 2 H+ + NADH + Glutarate | cytosol | 1.2.1.20 | WP_009965421.1 | -
Glutaryl-CoA synthetase | ATP + CoA + Glutarate -> ADP + Phosphate + Glutaryl-CoA | cytosol | 6.2.1.6 | - | -
Glutaryl-CoA dehydrogenase (citosol) | FAD + H+ + Glutaryl-CoA -> Crotonoyl-CoA + CO2 + FADH2 | cytosol | 1.3.99.7 | - | -

Subsystem: Lysine metabolism